Organism: Spirodela polyrhiza
Source: MapMan bin assignment (PLAZA 5.0)

Genes assigned to this bin (2):
- Spipo0G0151600
- Spipo6G0012800

MapMan bin: RNA biosynthesis > RNA polymerase II-dependent transcription > transcription initiation > TATA box-binding protein (TBP) regulation > NC2 regulator heterodimer > component alpha
Identifier: 15.3.3.6.1.1
Parent bin: RNA biosynthesis > RNA polymerase II-dependent transcription > transcription initiation > TATA box-binding protein (TBP) regulation > NC2 regulator heterodimer
